Lysine biosynthesis in Novisyntrophococcus fermenticellae JN500902

Genome GCF_018866245.1 (Clostridia); 9 of 12 orthologous groups present.

- MetL1, Aspartate kinase (COG0527; EC 2.7.2.4): KNL20_RS09730 (WP_230397568.1, 439 aa)
  L-aspartate + ATP = 4-phospho-L-aspartate + ADP
- Asd, Aspartate-semialdehyde dehydrogenase (COG0136; EC 1.2.1.11): KNL20_RS06545 (WP_230399799.1, 361 aa)
  L-aspartate 4-semialdehyde + phosphate + NADP(+) = 4-phospho-L-aspartate + NADPH + H(+)
- DapA, 4-hydroxy-tetrahydrodipicolinate synthase (COG0329; EC 4.3.3.7): KNL20_RS14125 (WP_230398369.1, 294 aa)
  L-aspartate 4-semialdehyde + pyruvate = (2S,4S)-4-hydroxy-2,3,4,5-tetrahydrodipicolinate + H2O + H(+)
- DapB, 4-hydroxy-tetrahydrodipicolinate reductase (COG0289; EC 1.17.1.8): KNL20_RS14120 (WP_230398368.1, 252 aa)
  (1) (S)-2,3,4,5-tetrahydrodipicolinate + NAD(+) + H2O = (2S,4S)-4-hydroxy-2,3,4,5-tetrahydrodipicolinate + NADH + H(+). (2) (S)-2,3,4,5-tetrahydrodipicolinate + NADP(+) + H2O = (2S,4S)-4-hydroxy-2,3,4,5-tetrahydrodipicolinate + NADPH + H(+)
- AbgB, N-acetyldiaminopimelate deacetylase (COG1473; EC 3.5.1.47): KNL20_RS14445 (WP_230398430.1, 388 aa)
  N-acetyl-(2S,6S)-2,6-diaminopimelate + H2O = (2S,6S)-2,6-diaminopimelate + acetate
- DapF, Diaminopimelate epimerase (COG0253; EC 5.1.1.7): KNL20_RS00755 (WP_230398793.1, 279 aa)
  (2S,6S)-2,6-diaminopimelate = meso-2,6-diaminopimelate
- LysA, Diaminopimelate decarboxylase (COG0019; EC 4.1.1.20): KNL20_RS02875 (WP_230399151.1, 373 aa), KNL20_RS08095 (WP_230397279.1, 399 aa), KNL20_RS11735 (WP_230397928.1, 424 aa)
  meso-2,6-diaminopimelate + H(+) = L-lysine + CO2
- ARO8, 2-aminoadipate aminotransferase (COG1167; EC 2.6.1.39): KNL20_RS06135 (WP_230399726.1, 466 aa), KNL20_RS14040 (WP_230398353.1, 435 aa)
  L-2-aminoadipate + 2-oxoglutarate = 2-oxoadipate + L-glutamate
- Saccharopine reductase, EC 1.5.1.10 (COG1748): KNL20_RS02870 (WP_230399150.1, 422 aa)
Not found in this genome: DapD (COG2171), LysX (COG0189), Lys2b (COG3320)
